Chromatin organisation > post-translational histone modification > histone acetylation > NuA4 histone acetyltransferase complex > TINTIN module
Calamus simplicifolius, MapMan bin assignment (PLAZA 5.0)

Identifier: 12.3.1.1.3
Parent bin: Chromatin organisation > post-translational histone modification > histone acetylation > NuA4 histone acetyltransferase complex
Child terms with annotated genes: Chromatin organisation > post-translational histone modification > histone acetylation > NuA4 histone acetyltransferase complex > TINTIN module > component EAF7 (1); Chromatin organisation > post-translational histone modification > histone acetylation > NuA4 histone acetyltransferase complex > TINTIN module > methylation reader component MRG (2)

Chromatin organisation > post-translational histone modification > histone acetylation > NuA4 histone acetyltransferase complex > TINTIN module > component EAF7 (1):
CALSI_Maker00048937

Chromatin organisation > post-translational histone modification > histone acetylation > NuA4 histone acetyltransferase complex > TINTIN module > methylation reader component MRG (2):
CALSI_Maker00002346, CALSI_Maker00033288
